# RNA biosynthesis > RNA polymerase I-dependent transcription > TFIf basal transcription factor heterodimer

Organism: Aegilops tauschii
Source: MapMan bin assignment (PLAZA 5.0)

RNA biosynthesis > RNA polymerase I-dependent transcription > TFIf basal transcription factor heterodimer > small subunit (1):
- AET3Gv20404000

RNA biosynthesis > RNA polymerase I-dependent transcription > TFIf basal transcription factor heterodimer > large subunit (1):
AET4Gv20390000

Identifier: 15.2.5
Parent bin: RNA biosynthesis > RNA polymerase I-dependent transcription
Child terms with annotated genes: RNA biosynthesis > RNA polymerase I-dependent transcription > TFIf basal transcription factor heterodimer > small subunit (1); RNA biosynthesis > RNA polymerase I-dependent transcription > TFIf basal transcription factor heterodimer > large subunit (1)
